Pathway: Glycine, serine and threonine metabolism - Ahniella affigens
KEGG pathway xba00260
Organism: Ahniella affigens (Prokaryotes > Bacteria > other Gammaproteobacteria > Ahniella)
Projected from a reference pathway through KEGG orthologs, so not all of it need apply to this organism.
Class: Metabolism > Amino acid metabolism

Threonine biosynthesis, aspartate => homoserine => threonine (module M00018, complete in this genome)
Step 1: L-Aspartate => 4-Phospho-L-aspartate. ATP + L-Aspartate <=> ADP + 4-Phospho-L-aspartate (R00480, EC 2.7.2.4). Catalysed by bifunctional aspartokinase / homoserine dehydrogenase 1: C7S18_05110; bifunctional diaminopimelate decarboxylase / aspartate kinase: lysA (C7S18_07680).
Step 2: 4-Phospho-L-aspartate => L-Aspartate 4-semialdehyde. L-Aspartate 4-semialdehyde + Orthophosphate + NADP+ <=> 4-Phospho-L-aspartate + NADPH + H+ (R02291, EC 1.2.1.11). Catalysed by aspartate-semialdehyde dehydrogenase: C7S18_14900.
Step 3: L-Aspartate 4-semialdehyde <=> L-Homoserine. L-Homoserine + NAD+ <=> L-Aspartate 4-semialdehyde + NADH + H+ (R01773, EC 1.1.1.3). Catalysed by bifunctional aspartokinase / homoserine dehydrogenase 1: C7S18_05110. Alternatively: L-Homoserine + NADP+ <=> L-Aspartate 4-semialdehyde + NADPH + H+ (R01775, EC 1.1.1.3). Catalysed by bifunctional aspartokinase / homoserine dehydrogenase 1: C7S18_05110.
Step 4: L-Homoserine => O-Phospho-L-homoserine. ATP + L-Homoserine <=> ADP + O-Phospho-L-homoserine (R01771, EC 2.7.1.39). Catalysed by homoserine kinase: C7S18_05105.
Step 5: O-Phospho-L-homoserine => L-Threonine. O-Phospho-L-homoserine + H2O <=> L-Threonine + Orthophosphate (R01466, EC 4.2.3.1). Catalysed by threonine synthase: C7S18_05100, C7S18_09710.

Glycine cleavage system (module M00621, complete in this genome)
Step 1: Glycine + Lipoylprotein <=> [Protein]-S8-aminomethyldihydrolipoyllysine + CO2 (R03425, EC 1.4.4.2). Catalysed by glycine cleavage system P protein (glycine dehydrogenase): gcvP (C7S18_14830).
Step 2: [Protein]-S8-aminomethyldihydrolipoyllysine + Tetrahydrofolate <=> Dihydrolipoylprotein + 5,10-Methylenetetrahydrofolate + Ammonia (R04125, EC 2.1.2.10). Catalysed by glycine cleavage system T protein (aminomethyltransferase): gcvT (C7S18_18635).
Step 3: Dihydrolipoylprotein => Lipoylprotein. Dihydrolipoylprotein + NAD+ <=> Lipoylprotein + NADH + H+ (R03815, EC 1.8.1.4). Catalysed by dihydrolipoyl dehydrogenase: lpdA (C7S18_14360), lpdA (C7S18_01395).
Step 4: From the substrate of step 2: Glycine + Tetrahydrofolate => Ammonia + 5,10-Methylenetetrahydrofolate. Glycine + Tetrahydrofolate + NAD+ <=> 5,10-Methylenetetrahydrofolate + Ammonia + CO2 + NADH + H+ (R01221, EC 1.4.1.27). Catalysed by glycine cleavage system P protein (glycine dehydrogenase): gcvP; dihydrolipoyl dehydrogenase: lpdA; glycine cleavage system T protein (aminomethyltransferase): gcvT; glycine cleavage system H protein: gcvH (C7S18_18640).

Cysteine biosynthesis, homocysteine + serine => cysteine (module M00338, complete in this genome)
Step 1: L-Serine + L-Homocysteine => L-Cystathionine. L-Serine + L-Homocysteine <=> L-Cystathionine + H2O (R01290, EC 4.2.1.22). Catalysed by cystathionine beta-synthase: C7S18_12965.
Step 2: L-Cystathionine <=> L-Cysteine. L-Cystathionine + H2O <=> L-Cysteine + Ammonia + 2-Oxobutanoate (R01001, EC 4.4.1.1). Catalysed by cystathionine gamma-lyase: C7S18_20705.

Betaine degradation, bacteria, betaine => pyruvate (module M00975, partly present)
Step 1: Betaine => N,N-Dimethylglycine. Reaction R13016. No gene is listed for this step.
Step 2: N,N-Dimethylglycine => Sarcosine. Reaction R01564 or R01565 or R13028. No gene is listed for this step.
Step 3: Sarcosine => Glycine. Sarcosine + H2O + Oxygen <=> Glycine + Formaldehyde + Hydrogen peroxide (R00610, EC 1.5.3.1). Catalysed by sarcosine oxidase: C7S18_12025.
Step 4: Glycine <=> L-Serine. 5,10-Methylenetetrahydrofolate + Glycine + H2O <=> Tetrahydrofolate + L-Serine (R00945, EC 2.1.2.1). Catalysed by glycine hydroxymethyltransferase: glyA (C7S18_18345).
Step 5: L-Serine => Pyruvate. L-Serine <=> Pyruvate + Ammonia (R00220, EC 4.3.1.17, 4.3.1.19). Catalysed by L-serine dehydratase: C7S18_01880; threonine dehydratase: ilvA (C7S18_12675).

Serine biosynthesis, glycerate-3P => serine (module M00020, partly present)
Step 1: 3-Phospho-D-glycerate <=> 3-Phosphonooxypyruvate. 3-Phospho-D-glycerate + NAD+ <=> 3-Phosphonooxypyruvate + NADH + H+ (R01513, EC 1.1.1.95). Catalysed by D-3-phosphoglycerate dehydrogenase / 2-oxoglutarate reductase: C7S18_12595.
Step 2: 3-Phosphonooxypyruvate <=> O-Phospho-L-serine. O-Phospho-L-serine + 2-Oxoglutarate <=> 3-Phosphonooxypyruvate + L-Glutamate (R04173, EC 2.6.1.52). Catalysed by phosphoserine aminotransferase: C7S18_12600.
Step 3: O-Phospho-L-serine => L-Serine. Reaction R00582. No gene is listed for this step.

Further reactions
L-Threonine <=> Glycine. L-Threonine <=> Glycine + Acetaldehyde (R00751, EC 4.1.2.48). Catalysed by threonine aldolase: C7S18_17420.
Glycine <=> L-2-Amino-3-oxobutanoic acid. Acetyl-CoA + Glycine <=> CoA + L-2-Amino-3-oxobutanoic acid (R00371, EC 2.3.1.29). Catalysed by glycine C-acetyltransferase: kbl (C7S18_07800).
Glycine <=> L-Allothreonine. L-Allothreonine <=> Glycine + Acetaldehyde (R06171, EC 4.1.2.48). Catalysed by threonine aldolase: C7S18_17420.
L-Threonine => 2-Oxobutanoate. L-Threonine <=> 2-Oxobutanoate + Ammonia (R00996, EC 4.3.1.19). Catalysed by threonine dehydratase: ilvA.
L-Threonine => L-2-Amino-3-oxobutanoic acid. L-Threonine + NAD+ <=> L-2-Amino-3-oxobutanoic acid + NADH + H+ (R01465, EC 1.1.1.103). Catalysed by threonine 3-dehydrogenase: C7S18_12795.
L-Serine <=> D-Serine (R00589, EC 5.1.1.10). Catalysed by amino-acid racemase: C7S18_00740.
L-Serine => L-Cysteine. L-Serine + Hydrogen sulfide <=> L-Cysteine + H2O (R00891, EC 4.2.1.22). Catalysed by cystathionine beta-synthase: C7S18_12965.
L-Serine => Phosphatidylserine. CDP-diacylglycerol + L-Serine <=> CMP + Phosphatidylserine (R01800, EC 2.7.8.8). Catalysed by CDP-diacylglycerol---serine O-phosphatidyltransferase: C7S18_03890.
L-Serine => L-Tryptophan. L-Serine + Indoleglycerol phosphate <=> L-Tryptophan + D-Glyceraldehyde 3-phosphate + H2O (R02722, EC 4.2.1.20). Catalysed by tryptophan synthase alpha chain: C7S18_06825; tryptophan synthase beta chain: trpB (C7S18_06830).
D-Glycerate => 2-Phospho-D-glycerate. D-Glycerate + ATP <=> 2-Phospho-D-glycerate + ADP (R08572, EC 2.7.1.165). Catalysed by glycerate 2-kinase: C7S18_04420.
2-Phospho-D-glycerate <=> 3-Phospho-D-glycerate (R01518, EC 5.4.2.12). Catalysed by 2,3-bisphosphoglycerate-independent phosphoglycerate mutase: C7S18_22045.

Modules complete in this genome
Cysteine biosynthesis, homocysteine + serine => cysteine (M00338)
Threonine biosynthesis, aspartate => homoserine => threonine (M00018)
Glycine cleavage system (M00621)
